Coenzyme metabolism > iron-sulfur cluster assembly machinery > mitochondrial ISC system > export machinery
Musa acuminata, MapMan bin assignment (PLAZA 5.0)

Identifier: 7.11.2.3
Parent bin: Coenzyme metabolism > iron-sulfur cluster assembly machinery > mitochondrial ISC system
Child terms with annotated genes: Coenzyme metabolism > iron-sulfur cluster assembly machinery > mitochondrial ISC system > export machinery > transport protein (ATM) (1); Coenzyme metabolism > iron-sulfur cluster assembly machinery > mitochondrial ISC system > export machinery > sulfhydryl oxidase (ERV1) (1)

Coenzyme metabolism > iron-sulfur cluster assembly machinery > mitochondrial ISC system > export machinery > transport protein (ATM) (1):
Ma03_g09490

Coenzyme metabolism > iron-sulfur cluster assembly machinery > mitochondrial ISC system > export machinery > sulfhydryl oxidase (ERV1) (1):
Ma07_g08270
